panAsp_v2 (panAsp-GEM): Pentose and glucuronate interconversions
Organism: Aspergillus oryzae
15 reactions and 10 genes.

1. glycerol:NADP+ oxidoreductase (D/L-glyceraldehyde-forming), EC 1.1.1.372
   L-glyceraldehyde + NADPH ⇌ glycerol + NADP(+)  (cytoplasm)
   Genes: cluster_7047
   Note: Added from OtherAsp via addRxnsAndMets()

2. xylitol:NADP+ oxidoreductase, EC 1.1.1.21, 1.1.1.307, 1.1.1.431
   xylitol + NADP(+) ⇌ NADPH + D-xylose  (cytoplasm)
   Genes: cluster_7047
   Note: Added from OtherAsp via addRxnsAndMets()

3. L-gulonate:NADP+ 6-oxidoreductase, EC 1.1.1.2, 1.1.1.19
   NADP(+) + L-Gulonate ⇌ D-glucuronate + NADPH  (cytoplasm)
   Genes: cluster_7047
   Note: Added from OtherAsp via addRxnsAndMets()

4. Glucuronate isomerase, EC 5.3.1.12
   D-glucuronate ⇌ D-fructuronate  (cytoplasm)

5. D-mannonate oxidoreductase, EC 1.1.1.57
   D-fructuronate + NADH ⇌ D-mannonate + NAD(+)  (cytoplasm)
   Genes: AO090011000230

6. UDP-glucose dehydrogenase, EC 1.1.1.22
   H2O + 2 NAD(+) + UDP-glucose → 2 NADH + UDP-D-glucuronate  (cytoplasm)
   Genes: AO090005000972

7. UDP-glucuronosyltransferase, EC 2.4.1.17
   H2O + UDP-D-glucuronate → beta-D-glucosiduronic acids + UDP  (cytoplasm)
   Genes: AO090020000680;AO090020000681

8. Beta-glucuronidase, EC 3.2.1.31
   beta-D-glucosiduronic acids + H2O → D-glucuronate  (cytoplasm)
   Genes: AO090026000127 or AO090038000009

9. 2-deoxy-D-gluconate 3-dehydrogenase, EC 1.1.1.125
   2-deoxy-D-gluconic acid + NAD(+) ⇌ 3-dehydro-2-deoxy-D-gluconate + NADH  (cytoplasm)
   Genes: AO090001000258;AO090003000276;AO090011000374;AO090003000277

10. L-Arabitol:NAD+ 1-oxidoreductase, EC 1.1.1.21, 1.1.1.-
   L-arabinitol + NAD(+) ⇌ L-arabinose + NADH  (cytoplasm)
   Genes: cluster_7047
   Note: Added from OtherAsp via addRxnsAndMets()

11. L-Arabitol:NADP+ 1-oxidoreductase, EC 1.1.1.21, 1.1.1.-
   L-arabinitol + NADP(+) ⇌ L-arabinose + NADPH  (cytoplasm)
   Genes: cluster_7047
   Note: Added from OtherAsp via addRxnsAndMets()

12. xylitol:NAD+ 2-oxidoreductase (D-xylulose-forming), EC 1.1.1.9, 1.1.1.14
   NAD(+) + xylitol ⇌ NADH + D-xylulose  (cytoplasm)
   Genes: cluster_11986
   Note: Added from OtherAsp via addRxnsAndMets()

13. D-arabinitol:NAD+ 2-oxidoreductase (D-ribulose-forming), EC 1.1.1.250
   D-arabinitol + NAD(+) ⇌ NADH + D-Ribulose  (cytoplasm)
   Genes: cluster_382
   Note: Added from OtherAsp via addRxnsAndMets()

14. Mannonate dehydratase, EC 4.2.1.8
   D-mannonate ⇌ 2-deoxy-D-gluconic acid + H2O  (cytoplasm)

15. OtherAsp_R07413_Extracellular, EC 3.2.1.67
   H2O + Digalacturonate ⇌ 2 D-galacturonate  (extracellular)
   Genes: cluster_8329
   Note: Added from OtherAsp via addRxnsAndMets()